Pathway: Phenylalanine, tyrosine and tryptophan biosynthesis - Raphidiopsis curvata
KEGG pathway rcs00400
Organism: Raphidiopsis curvata (Prokaryotes > Bacteria > Cyanobacteriota > Raphidiopsis)
Projected from a reference pathway through KEGG orthologs, so not all of it need apply to this organism.
Class: Metabolism > Amino acid metabolism

Tryptophan biosynthesis, chorismate => tryptophan (module M00023, complete in this genome)
1. Chorismate => Anthranilate. Chorismate + Ammonia <=> Anthranilate + Pyruvate + H2O (R00985, EC 4.1.3.27). Catalysed by anthranilate synthase component I: NIES932_21220; anthranilate synthase component II: NIES932_17560. Alternatively: Chorismate + L-Glutamine <=> Anthranilate + Pyruvate + L-Glutamate (R00986, EC 4.1.3.27). Catalysed by anthranilate synthase component I: NIES932_21220; anthranilate synthase component II: NIES932_17560.
2. Anthranilate <=> N-(5-Phospho-D-ribosyl)anthranilate. N-(5-Phospho-D-ribosyl)anthranilate + Diphosphate <=> Anthranilate + 5-Phospho-alpha-D-ribose 1-diphosphate (R01073, EC 2.4.2.18). Catalysed by anthranilate phosphoribosyltransferase: NIES932_12060.
3. N-(5-Phospho-D-ribosyl)anthranilate <=> 1-(2-Carboxyphenylamino)-1-deoxy-D-ribulose 5-phosphate (R03509, EC 5.3.1.24). Catalysed by phosphoribosylanthranilate isomerase: NIES932_22230.
4. 1-(2-Carboxyphenylamino)-1-deoxy-D-ribulose 5-phosphate <=> Indoleglycerol phosphate. 1-(2-Carboxyphenylamino)-1-deoxy-D-ribulose 5-phosphate <=> Indoleglycerol phosphate + CO2 + H2O (R03508, EC 4.1.1.48). Catalysed by indole-3-glycerol phosphate synthase: NIES932_09010, NIES932_11920.
5. Indoleglycerol phosphate <=> L-Tryptophan. L-Serine + Indoleglycerol phosphate <=> L-Tryptophan + D-Glyceraldehyde 3-phosphate + H2O (R02722, EC 4.2.1.20). Catalysed by tryptophan synthase alpha chain: NIES932_05400; tryptophan synthase beta chain: NIES932_13700.

Shikimate pathway, phosphoenolpyruvate + erythrose-4P => chorismate (module M00022, partly present)
1. Phosphoenolpyruvate + D-Erythrose 4-phosphate => 2-Dehydro-3-deoxy-D-arabino-heptonate 7-phosphate. Phosphoenolpyruvate + D-Erythrose 4-phosphate + H2O <=> 2-Dehydro-3-deoxy-D-arabino-heptonate 7-phosphate + Orthophosphate (R01826, EC 2.5.1.54). Catalysed by 3-deoxy-7-phosphoheptulonate synthase: NIES932_24060; 3-deoxy-7-phosphoheptulonate synthase: NIES932_22030.
2. 2-Dehydro-3-deoxy-D-arabino-heptonate 7-phosphate => 3-Dehydroquinate. 2-Dehydro-3-deoxy-D-arabino-heptonate 7-phosphate <=> 3-Dehydroquinate + Orthophosphate (R03083, EC 4.2.3.4). Catalysed by 3-dehydroquinate synthase: NIES932_06990.
3. 3-Dehydroquinate <=> 3-Dehydroshikimate. 3-Dehydroquinate <=> 3-Dehydroshikimate + H2O (R03084, EC 4.2.1.10). Catalysed by 3-dehydroquinate dehydratase II: NIES932_01810.
4. 3-Dehydroshikimate <=> Shikimate. Reaction R02413. No gene is listed for this step.
5. Shikimate => Shikimate 3-phosphate. ATP + Shikimate <=> ADP + Shikimate 3-phosphate (R02412, EC 2.7.1.71). Catalysed by shikimate kinase: NIES932_20150.
6. Shikimate 3-phosphate <=> 5-O-(1-Carboxyvinyl)-3-phosphoshikimate. Phosphoenolpyruvate + Shikimate 3-phosphate <=> Orthophosphate + 5-O-(1-Carboxyvinyl)-3-phosphoshikimate (R03460, EC 2.5.1.19). Catalysed by 3-phosphoshikimate 1-carboxyvinyltransferase: NIES932_10720.
7. 5-O-(1-Carboxyvinyl)-3-phosphoshikimate => Chorismate. 5-O-(1-Carboxyvinyl)-3-phosphoshikimate <=> Chorismate + Orthophosphate (R01714, EC 4.2.3.5). Catalysed by chorismate synthase: NIES932_00100.

Phenylalanine biosynthesis, chorismate => phenylpyruvate => phenylalanine (module M00024, partly present)
1. Chorismate <=> Prephenate (R01715, EC 5.4.99.5). Catalysed by chorismate mutase: NIES932_19820.
2. Prephenate => Phenylpyruvate. Prephenate <=> Phenylpyruvate + H2O + CO2 (R01373, EC 4.2.1.51). Catalysed by prephenate dehydratase: NIES932_07160.
3. Phenylpyruvate <=> L-Phenylalanine. L-Phenylalanine + 2-Oxoglutarate <=> Phenylpyruvate + L-Glutamate (R00694, EC 2.6.1.1, 2.6.1.9). Catalysed by aspartate aminotransferase: NIES932_08180; histidinol-phosphate aminotransferase: NIES932_29550.

Further reactions
  3-(4-Hydroxyphenyl)pyruvate <=> L-Tyrosine. L-Tyrosine + 2-Oxoglutarate <=> 3-(4-Hydroxyphenyl)pyruvate + L-Glutamate (R00734, EC 2.6.1.1, 2.6.1.9). Catalysed by aspartate aminotransferase: NIES932_08180; histidinol-phosphate aminotransferase: NIES932_29550.
  L-Arogenate => L-Tyrosine. L-Arogenate + NADP+ <=> L-Tyrosine + CO2 + NADPH + H+ (R00733, EC 1.3.1.78). Catalysed by arogenate dehydrogenase (NADP+): NIES932_09070.
  L-Arogenate => L-Phenylalanine. L-Arogenate <=> L-Phenylalanine + H2O + CO2 (R00691, EC 4.2.1.51). Catalysed by prephenate dehydratase: NIES932_07160.
  Indoleglycerol phosphate <=> Indole. Indoleglycerol phosphate <=> Indole + D-Glyceraldehyde 3-phosphate (R02340, EC 4.2.1.20). Catalysed by tryptophan synthase alpha chain: NIES932_05400; tryptophan synthase beta chain: NIES932_13700.
  Indole => L-Tryptophan. L-Serine + Indole <=> L-Tryptophan + H2O (R00674, EC 4.2.1.20). Catalysed by tryptophan synthase alpha chain: NIES932_05400; tryptophan synthase beta chain: NIES932_13700.

Modules complete in this genome
  Tryptophan biosynthesis, chorismate => tryptophan (M00023)
